Organism: Bacillus thuringiensis. Proteins placed by automatic annotation (unreviewed entries).

Sub-pathway: (4-hydroxyphenyl)pyruvate from prephenate (NAD(+) route)
Step 1 of 1: prephenate dehydrogenase (EC 1.3.1.12). Genes: CAB88_15025 (A0A1W6WP24)
  prephenate + NAD(+) = 3-(4-hydroxyphenyl)pyruvate + CO2 + NADH [RHEA:13869]

Pathway: L-tyrosine biosynthesis (amino-acid biosynthesis) in Bacillus thuringiensis.
